MapMan bin: Cell wall organisation > lignin > monolignol biosynthesis > ferulate 5-hydroxylase (F5H)
Species: Carica papaya
Database: MapMan bin assignment (PLAZA 5.0)
Identifier: 21.6.1.6
Parent bin: Cell wall organisation > lignin > monolignol biosynthesis

Genes assigned to this bin (4):
- Cpa.g.sc150.26
- Cpa.g.sc150.27
- Cpa.g.sc6.208
- Cpa.g.sc6.209
